Organism: Kribbella kalugense. Proteins placed by automatic annotation (unreviewed entries).

Sub-pathway: CO(2) and formate from oxalate
Step 1 of 2: formyl-CoA transferase (EC 2.8.3.16). Genes: frc (EV650_2976, A0A4R8A139)
  formyl-CoA + oxalate = oxalyl-CoA + formate [RHEA:16545]

Pathway: oxalate degradation (metabolic intermediate degradation) in Kribbella kalugense.
